Tyrosine, Tryptophan, and Phenylalanine Metabolism in Idiomarina planktonica CGMCC 1 12458
Subsystem of EMBL GEMs Idiomarina planktonica CGMCC 1 12458, a genome-scale metabolic model of Idiomarina planktonica CGMCC 1 12458. It holds 20 reactions and 18 genes.
The model file names no subsystems; reactions are grouped by the subsystem or pathway that their identifiers have in BiGG, VMH, KEGG or MetaCyc, so a group may be only a fragment of its pathway.

reaction | equation | compartment | EC | gene rule | PMID
DDPA: 3-deoxy-D-arabino-heptulosonate 7-phosphate synthetase | D-Erythrose 4-phosphate + H2O + Phosphoenolpyruvate => 2-Dehydro-3-deoxy-D-arabino-heptonate 7-phosphate + Phosphate | cytosol | 2.5.1.54 | WP_086434385.1 | -
DHQS: 3-dehydroquinate synthase | 2-Dehydro-3-deoxy-D-arabino-heptonate 7-phosphate => 3-Dehydroquinate + Phosphate | cytosol | 4.2.3.4 | WP_086434956.1 | -
DHQTi: 3-dehydroquinate dehydratase, irreversible | 3-Dehydroquinate => 3-Dehydroshikimate + H2O | cytosol | 4.2.1.10 | WP_086435161.1 | -
SHK3Dr: Shikimate dehydrogenase | 3-Dehydroshikimate + H+ + NADPH <=> NADP+ + Shikimate | cytosol | 1.1.1.282 | WP_086433310.1 | -
SHKK: Shikimate kinase | ATP + Shikimate => ADP + H+ + Shikimate 5-phosphate | cytosol | 2.7.1.71 | WP_086434957.1 | -
PSCVT: 3-phosphoshikimate 1-carboxyvinyltransferase | Phosphoenolpyruvate + Shikimate 5-phosphate <=> 5-O-(1-Carboxyvinyl)-3-phosphoshikimate + Phosphate | cytosol | 2.5.1.19 | WP_086434347.1 | -
CHORS: Chorismate synthase | 5-O-(1-Carboxyvinyl)-3-phosphoshikimate => Chorismate + Phosphate | cytosol | 4.2.3.5 | WP_086434101.1 | -
ANS: Anthranilate synthase | Chorismate + L-Glutamine => Anthranilate + L-Glutamate + H+ + Pyruvate | cytosol | 4.1.3.27 | WP_086434167.1 or (WP_086434686.1 and WP_086434688.1) | -
ANPRT: Anthranilate phosphoribosyltransferase | Anthranilate + 5-Phospho-alpha-D-ribose 1-diphosphate => Diphosphate + N-(5-Phospho-D-ribosyl)anthranilate | cytosol | 2.4.2.18 | WP_086434688.1 | -
PRAIi: Phosphoribosylanthranilate isomerase (irreversible) | N-(5-Phospho-D-ribosyl)anthranilate => 1-(2-Carboxyphenylamino)-1-deoxy-D-ribulose 5-phosphate | cytosol | 5.3.1.24 | WP_086434689.1 | -
IGPS: Indole-3-glycerol-phosphate synthase | 1-(2-Carboxyphenylamino)-1-deoxy-D-ribulose 5-phosphate + H+ => C'-(3-Indolyl)-glycerol 3-phosphate + CO2 + H2O | cytosol | 4.1.1.48 | WP_086434689.1 | -
TRPS1: Tryptophan synthase (indoleglycerol phosphate) | C'-(3-Indolyl)-glycerol 3-phosphate + L-Serine => Glyceraldehyde 3-phosphate + H2O + L-Tryptophan | cytosol | 4.2.1.20 | WP_086434690.1 and WP_086434691.1 | -
TRPS3: Tryptophan synthase (indoleglycerol phosphate) | C'-(3-Indolyl)-glycerol 3-phosphate => Glyceraldehyde 3-phosphate + Indole | cytosol | 4.2.1.20 | WP_086434690.1 and WP_086434691.1 | -
TRPS2: Tryptophan synthase (indole) | Indole + L-Serine => H2O + L-Tryptophan | cytosol | 4.2.1.20 | WP_086434690.1 and WP_086434691.1 | -
PHETA1: Phenylalanine transaminase | 2-Oxoglutarate + L-Phenylalanine <=> L-Glutamate + Phenylpyruvate | cytosol | 2.6.1.9 | WP_086433428.1 or WP_086434702.1 or WP_086434858.1 | -
TYRTA: Tyrosine transaminase | 2-Oxoglutarate + L-Tyrosine <=> 3-(4-Hydroxyphenyl)pyruvate + L-Glutamate | cytosol | 2.6.1.1, 2.6.1.5, 2.6.1.57 | WP_086433428.1 or WP_086434702.1 or WP_086434858.1 | -
CHORM: Chorismate mutase | Chorismate => Prephenate | cytosol | 5.4.99.5 | WP_086434658.1 | -
PPND: Prephenate dehydrogenase | NAD+ + Prephenate => 3-(4-Hydroxyphenyl)pyruvate + CO2 + NADH | cytosol | 1.3.1.12 | WP_086434658.1 | -
PPNDH: Prephenate dehydratase | H+ + Prephenate => CO2 + H2O + Phenylpyruvate | cytosol | 4.2.1.91 | WP_086433336.1 | -
IORb: Indolepyruvate ferredoxin oxidoreductase | CoA + Indolepyruvate + Ferredoxin (oxidized form 4:2) <=> CO2 + H+ + Ferredoxin (reduced form 4:2) + S-2-(indol-3-yl)acetyl-CoA | cytosol | - | - | -

Genes: WP_086434688.1, WP_086434167.1, WP_086434686.1, WP_086434658.1, WP_086434101.1, WP_086434385.1, WP_086434956.1, WP_086435161.1, WP_086434689.1, WP_086433428.1, WP_086434702.1, WP_086434858.1, WP_086433336.1, WP_086434347.1, WP_086433310.1, WP_086434957.1, WP_086434690.1, WP_086434691.1